One subsystem of Path2Models BMID000000141343, a genome-scale metabolic model of Delftia sp. (strain Cs1-4): 25 reactions and 69 genes.
The model assigns no subsystems; reactions are grouped by the KEGG pathway of their KEGG reaction, so a group may be only a fragment of its pathway. Arrows are two-way because the pipeline did not curate directions.

1. (S)-3-Hydroxybutanoyl-CoA hydro-lyase, EC 4.2.1.-, 4.2.1.116, 4.2.1.17, 4.2.1.55
   H2O + crotonoyl-CoA(4-) <-> (S)-3-hydroxybutanoyl-CoA(4-)  (intracellular)
   Genes: DelCs14_5001 or MetaCyc_GH2F_89_MONOMER or MetaCyc_GH2F_197_MONOMER or MetaCyc_GH2F_519_MONOMER or MetaCyc_GH2F_637_MONOMER or MetaCyc_GH2F_1753_MONOMER or MetaCyc_GH2F_2057_MONOMER or MetaCyc_GH2F_2064_MONOMER or MetaCyc_GH2F_2381_MONOMER or MetaCyc_GH2F_3100_MONOMER or MetaCyc_GH2F_3774_MONOMER or MetaCyc_GH2F_3777_MONOMER or MetaCyc_GH2F_4051_MONOMER or MetaCyc_GH2F_4061_MONOMER or MetaCyc_GH2F_4343_MONOMER or MetaCyc_GH2F_4961_MONOMER or MetaCyc_GH2F_5081_MONOMER or MetaCyc_GH2F_5197_MONOMER or MetaCyc_GH2F_5252_MONOMER or MetaCyc_GH2F_5401_MONOMER or MetaCyc_GH2F_5816_MONOMER

2. 2-pyrone-4,6-dicarboxylate lactonohydrolase, EC 3.1.1.57
   H(+) + (1E)-4-oxobut-1-ene-1,2,4-tricarboxylate <-> 2-oxo-2H-pyran-4,6-dicarboxylate + H2O  (intracellular)
   Genes: DelCs14_1671 or DelCs14_2357 or MetaCyc_GH2F_2404_MONOMER

3. 2-hydroxy-2-hydropyrone-4,6-dicarboxylate:NAD+ 6-oxidoreductase, EC 1.1.1.312, 1.2.1.45
   H(+) + NADH(2-) + 2-oxo-2H-pyran-4,6-dicarboxylate <-> 4-carboxy-2-hydroxymuconate semialdehyde hemiacetal + NAD(+)  (intracellular)
   Genes: DelCs14_1674 or DelCs14_2360

4. 4-carboxy-2-hydroxymuconate semialdehyde hemiacetal:NADP+ 2-oxidoreductase, EC 1.1.1.312, 1.2.1.45
   H(+) + 2-oxo-2H-pyran-4,6-dicarboxylate + NADPH <-> 4-carboxy-2-hydroxymuconate semialdehyde hemiacetal + NADP(+)  (intracellular)
   Genes: DelCs14_1674 or DelCs14_2360 or MetaCyc_GH2F_1698_MONOMER

5. 2-Hydroxy-2-hydropyrone-4,6-dicarboxylate lyase (decyclizing), EC 5.5.1.1
   4-carboxy-2-hydroxymuconate semialdehyde hemiacetal <-> 4-Carboxy-2-hydroxymuconate semialdehyde  (intracellular)
   Genes: DelCs14_1674 or DelCs14_2360

6. Protocatechuate:oxygen 4,5-oxidoreductase (decyclizing), EC 1.13.11.8
   H(+) + 4-Carboxy-2-hydroxymuconate semialdehyde <-> 3,4-dihydroxybenzoate + dioxygen  (intracellular)
   Genes: DelCs14_1672 or DelCs14_1673 or DelCs14_2358 or DelCs14_2359 or DelCs14_3008 or DelCs14_3009 or DelCs14_5611 or DelCs14_5612 or MetaCyc_GH2F_1696_MONOMER or MetaCyc_GH2F_1697_MONOMER or MetaCyc_GH2F_2405_MONOMER or MetaCyc_GH2F_2406_MONOMER or MetaCyc_GH2F_3060_MONOMER or MetaCyc_GH2F_3061_MONOMER or MetaCyc_GH2F_5695_MONOMER

7. vanillate:oxygen oxidoreductase (demethylating), EC 1.14.13.82
   H2O + 3,4-dihydroxybenzoate + formaldehyde + NAD(+) <-> H(+) + NADH(2-) + dioxygen + vanillate  (intracellular)
   Genes: DelCs14_4304 or DelCs14_5157 or DelCs14_5158 or DelCs14_5161 or MetaCyc_GH2F_4378_MONOMER or MetaCyc_GH2F_5240_MONOMER or MetaCyc_GH2F_5243_MONOMER

8. anthranilyl-CoA,NADH:oxygen oxidoreductase (de-aromatizing), EC 1.14.13.40
   H2O + 2 NAD(+) + 2-Amino-5-oxo-cyclohex-1-enecarboxy-CoA <-> H(+) + 2 NADH(2-) + anthraniloyl-CoA(4-) + dioxygen  (intracellular)
   Genes: DelCs14_2332

9. anthranilyl-CoA,NADH:oxygen oxidoreductase (de-aromatizing), EC 1.14.13.40
   H2O + 2 NADP(+) + 2-Amino-5-oxo-cyclohex-1-enecarboxy-CoA <-> H(+) + anthraniloyl-CoA(4-) + dioxygen + 2 NADPH  (intracellular)
   Genes: DelCs14_2332

10. Anthranilate:CoA ligase (AMP-forming), EC 6.2.1.32
   diphosphate(3-) + anthraniloyl-CoA(4-) + AMP <-> CoA + anthranilate + ATP  (intracellular)
   Genes: DelCs14_2336

11. Anthranilate,NADH:oxygen oxidoreductase (1,2-hydroxylating, deaminating, decarboxylating), EC 1.14.12.1
   3 H(+) + NADH(2-) + anthranilate + dioxygen <-> CO(2) + NH4(+) + catechol + NAD(+)  (intracellular)
   Genes: DelCs14_1740 or DelCs14_4306

12. Anthranilate,NADPH:oxygen oxidoreductase (1,2-hydroxylating, deaminating, decarboxylating), EC 1.14.12.1
   3 H(+) + anthranilate + dioxygen + NADPH <-> CO(2) + NH4(+) + catechol + NADP(+)  (intracellular)
   Genes: DelCs14_1740 or DelCs14_4306

13. benzoylformate carboxy-lyase (benzaldehyde-forming), EC 4.1.1.7
   H(+) + phenylglyoxylate <-> CO(2) + benzaldehyde  (intracellular)
   Genes: DelCs14_4988 or MetaCyc_GH2F_5068_MONOMER

14. 4-Hydroxybenzoylformate carboxy-lyase, EC 4.1.1.7
   H(+) + 4-hydroxyphenylglyoxylate <-> CO(2) + 4-hydroxybenzaldehyde  (intracellular)
   Genes: DelCs14_4988 or MetaCyc_GH2F_5068_MONOMER

15. Nitrile aminohydrolase, EC 3.5.5.1, 3.5.5.5, 3.5.5.7
   2 H2O + benzonitrile <-> NH4(+) + benzoate  (intracellular)
   Genes: DelCs14_5683

16. benzoate:CoA ligase (AMP-forming), EC 6.2.1.25
   diphosphate(3-) + AMP + benzoyl-CoA <-> CoA + benzoate + ATP  (intracellular)
   Genes: DelCs14_0077 or MetaCyc_GH2F_77_MONOMER or MetaCyc_GH2F_2383_MONOMER

17. Acylamide aminohydrolase, EC 3.5.1.13, 3.5.1.4, 3.5.5.1
   H2O + benzamide <-> NH4(+) + benzoate  (intracellular)
   Genes: DelCs14_1305 or DelCs14_3162 or DelCs14_3930

18. vanillin:NAD oxidoreductase, EC 1.2.1.67
   H2O + vanillin + NAD(+) <-> 2 H(+) + NADH(2-) + vanillate  (intracellular)
   Genes: MetaCyc_GH2F_1543_MONOMER

19. R07668, EC 2.1.1.-
   H(+) + cob(I)alamin + vanillate <-> 3,4-dihydroxybenzoate + Methylcobalamin  (intracellular)
   Genes: DelCs14_4304 or DelCs14_5157 or DelCs14_5158 or DelCs14_5161

20. RXN-2.c, EC 2.1.1.-
   3,4-dihydroxybenzoate + 5-methyltetrahydrofolate(2-) <-> (6S)-5,6,7,8-tetrahydrofolate + vanillate  (intracellular)
   Genes: DelCs14_4304 or DelCs14_5157 or DelCs14_5158 or DelCs14_5161

21. 3-O-Methylgallate:oxygen 4,5-oxidoreductase (decyclizing), EC 1.13.11.-, 1.13.11.8
   H(+) + 2-oxo-2H-pyran-4,6-dicarboxylate + methanol <-> 3-O-methylgallate + dioxygen  (intracellular)
   Genes: DelCs14_1672 or DelCs14_1673 or DelCs14_2358 or DelCs14_2359 or DelCs14_3008 or DelCs14_3009 or DelCs14_5611 or DelCs14_5612

22. 3-O-methylgallate:oxygen 3,4-oxidoreductase (decyclizing), EC 1.13.11.-, 1.13.11.8
   H(+) + 4-carboxy-2-hydroxy-6-methoxy-6-oxohexa-2,4-dienoate <-> 3-O-methylgallate + dioxygen  (intracellular)
   Genes: DelCs14_1672 or DelCs14_1673 or DelCs14_2358 or DelCs14_2359 or DelCs14_3008 or DelCs14_3009 or DelCs14_5611 or DelCs14_5612

23. Gallate:oxygen 4,5-oxidoreductase (decyclizing), EC 1.13.11.57, 1.13.11.8
   2 H(+) + (1E)-4-oxobut-1-ene-1,2,4-tricarboxylate <-> dioxygen + gallate  (intracellular)
   Genes: DelCs14_1672 or DelCs14_1673 or DelCs14_2358 or DelCs14_2359 or DelCs14_3008 or DelCs14_3009 or DelCs14_5611 or DelCs14_5612

24. 4-Nitrophenyl phosphate phosphohydrolase, EC 3.1.3.1, 3.1.3.2, 3.1.3.41
   H2O + 4-nitrophenyl phosphate <-> H(+) + 4-nitrophenolate + phosphate  (intracellular)
   Genes: DelCs14_1046 or DelCs14_1047 or DelCs14_1583 or DelCs14_2764 or DelCs14_4299

25. mandelate racemase, EC 5.1.2.2
   (S)-mandelate <-> (R)-mandelate  (intracellular)
   Genes: MetaCyc_GH2F_2608_MONOMER

Genes: DelCs14_5001, MetaCyc_GH2F_89_MONOMER, MetaCyc_GH2F_197_MONOMER, MetaCyc_GH2F_519_MONOMER, MetaCyc_GH2F_637_MONOMER, MetaCyc_GH2F_1753_MONOMER, MetaCyc_GH2F_2057_MONOMER, MetaCyc_GH2F_2064_MONOMER, MetaCyc_GH2F_2381_MONOMER, MetaCyc_GH2F_3100_MONOMER, MetaCyc_GH2F_3774_MONOMER, MetaCyc_GH2F_3777_MONOMER, MetaCyc_GH2F_4051_MONOMER, MetaCyc_GH2F_4061_MONOMER, MetaCyc_GH2F_4343_MONOMER, MetaCyc_GH2F_4961_MONOMER, MetaCyc_GH2F_5081_MONOMER, MetaCyc_GH2F_5197_MONOMER, MetaCyc_GH2F_5252_MONOMER, MetaCyc_GH2F_5401_MONOMER, MetaCyc_GH2F_5816_MONOMER, DelCs14_1672, DelCs14_1673, DelCs14_2358, DelCs14_2359, DelCs14_3008, DelCs14_3009, DelCs14_5611, DelCs14_5612, MetaCyc_GH2F_1696_MONOMER, MetaCyc_GH2F_1697_MONOMER, MetaCyc_GH2F_2405_MONOMER, MetaCyc_GH2F_2406_MONOMER, MetaCyc_GH2F_3060_MONOMER, MetaCyc_GH2F_3061_MONOMER, MetaCyc_GH2F_5695_MONOMER, DelCs14_1671, DelCs14_2357, MetaCyc_GH2F_2404_MONOMER, DelCs14_1674, DelCs14_2360, MetaCyc_GH2F_1698_MONOMER, DelCs14_0077, MetaCyc_GH2F_77_MONOMER, MetaCyc_GH2F_2383_MONOMER, DelCs14_1046, DelCs14_1047, DelCs14_1583, DelCs14_2764, DelCs14_4299, DelCs14_4304, DelCs14_5157, DelCs14_5158, DelCs14_5161, MetaCyc_GH2F_4378_MONOMER, MetaCyc_GH2F_5240_MONOMER, MetaCyc_GH2F_5243_MONOMER, DelCs14_2332, DelCs14_2336, DelCs14_1740, DelCs14_4306, DelCs14_5683, DelCs14_1305, DelCs14_3162, DelCs14_3930, DelCs14_4988, MetaCyc_GH2F_5068_MONOMER, MetaCyc_GH2F_1543_MONOMER, MetaCyc_GH2F_2608_MONOMER

Subsystem: Aminobenzoate degradation